Clusters of the STRING functional association network
Organism: Ovis aries

succinate-CoA ligase complex, and Oxoglutarate dehydrogenase complex: DLST, OGDHL, SUCLA2, SUCLG2, SUCLG1
Aspartate metabolic process, and Malate dehydrogenase, active site: GOT1L1, GOT2, DDO, MDH2, NIT2, MDH1
Lactate dehydrogenase activity, and Pyruvate kinase: ME2, LDHD, LDHA, PKM, LDHB
Regulation of pyruvate dehydrogenase (PDH) complex, and Mitochondrial alpha-ketoglutarate dehydrogenase complex: PDK1, PPM1K, PDK2, PDPR, DLD, BCKDHB, BCKDHA, BCKDK, PDP2, PDHB, W5PUA6_SHEEP, PDHA1, LOC101103029, DLAT, PDHA2, PDK3, DBT, PDHX, W5QIT2_SHEEP
Pyruvate dehydrogenase complex: PDK1, PDK2, DLD, PDHB, W5PUA6_SHEEP, PDHA1, LOC101103029, DLAT, PDHA2, PDHX, W5QIT2_SHEEP
Pyruvate dehydrogenase (NAD+) activity: DLD, PDHB, PDHA1, LOC101103029, DLAT, PDHX
Mixed, incl. Translation-initiation factor 2, and RNA-binding domain, S1, IF1 type: EIF3C, EIF5, EIF5B, EIF1AX, EIF1
Mitochondrial alpha-ketoglutarate dehydrogenase complex: PPM1K, BCKDHB, BCKDHA, BCKDK, DBT
Glycolytic process, and Glucose 6-phosphate metabolic process: ALDOC, HK3, G6PC, G6PC2, MYCBPAP, ALDOA, PKLR, G6PD, PGAM1, GPI, ENO2, PGD, HKDC1, TPI1, TKTL1, HK1, ENO3, TALDO1, G6PC3, ALDOB, BPGM, GAPDH, FBP1, FBP2, PGK2, H6PD, ENO1, PGM2, W5PK04_SHEEP, W5PLR0_SHEEP, PFKL, HK2, PGAM2, PFKP, W5PYK2_SHEEP, GCK, PGLS, TKT, RBM45, W5Q7K8_SHEEP, PCK1, ENO4, W5QBT3_SHEEP, PGK1, PARP6, ADPGK, RPE, PCK2, PFKM, DERA, RPIA
Glucose 6-phosphate metabolic process, and Fructose 1,6-bisphosphate metabolic process: ALDOC, HK3, G6PC, G6PC2, ALDOA, G6PD, GPI, PGD, HKDC1, TKTL1, HK1, TALDO1, G6PC3, ALDOB, FBP1, FBP2, H6PD, PGM2, PFKL, HK2, GCK, PGLS, TKT, RBM45, ADPGK, RPE, PFKM, DERA, RPIA
Glycolysis, and Sugar-phosphatase activity: ALDOC, HK3, G6PC, G6PC2, ALDOA, GPI, HKDC1, TKTL1, HK1, TALDO1, G6PC3, ALDOB, FBP1, FBP2, PGM2, PFKL, HK2, GCK, ADPGK, PFKM, DERA
Fructose 1,6-bisphosphate metabolic process, and Hexokinase: ALDOC, HK3, ALDOA, GPI, TKTL1, HK1, TALDO1, ALDOB, FBP1, FBP2, PFKL, HK2, PFKM
Fructose-1,6-bisphosphatase, and Fructose-bisphosphate aldolase class-I: ALDOA, TKTL1, TALDO1, ALDOB, FBP1, FBP2
ATP-dependent 6-phosphofructokinase, vertebrate-type, and Hexokinase: GPI, HK1, PFKL, HK2, PFKM
Glucose-6-phosphatase, and Hexokinase: G6PC, HKDC1, G6PC3, GCK, ADPGK
Pentose-phosphate shunt, non-oxidative branch, and Glucose-6-phosphate dehydrogenase: H6PD, TKT, RBM45, RPE, RPIA
Glycolytic process: PKLR, PGAM1, ENO2, TPI1, ENO3, BPGM, GAPDH, PGK2, ENO1, W5PK04_SHEEP, PGAM2, PFKP, W5PYK2_SHEEP, PCK1, ENO4, PGK1, PARP6, PCK2
Phosphoglycerate mutase activity, and NADH regeneration: PGAM1, TPI1, BPGM, GAPDH, PGK2, ENO1, W5PK04_SHEEP, PGAM2, PFKP, W5PYK2_SHEEP, ENO4, PGK1, PARP6
Phosphoglycerate mutase activity, and Phosphoglycerate kinase: PGAM1, TPI1, BPGM, GAPDH, PGK2, ENO1, PGAM2, PGK1
Propionate catabolic process, and Enolase, conserved site: PKLR, ENO2, ENO3, PCK1, PCK2
D-ribose catabolic process, and 5-Phosphoribose 1-diphosphate biosynthesis: NUDT9, PRPS1L1, PRPS2, NUDT5, PRPS1, RBKS
Impact family, and Glyoxylate reductase activity: HYI, W5P1P0_SHEEP, GLYCTK, IMPACT, GRHPR, W5QGW3_SHEEP
Mixed, incl. Serine family amino acid metabolic process, and Folic acid-containing compound metabolic process: PFAS, W5NQD4_SHEEP, W5NTG3_SHEEP, W5NW74_SHEEP, AGXT-2, SARDH, MTHFD1L, THNSL1, MTR, PPAT, W5P228_SHEEP, ILVBL, GNMT, W5P5R4_SHEEP, PIPOX, ALAS2, W5P7K2_SHEEP, ALAS1, IBA57, RIDA, SHMT2, SDSL, SDS, TYMS, PSPH, FPGS, MTHFD2, PSAT1, W5PTH6_SHEEP, GART, GLDC, AMT, W5PXA8_SHEEP, GCAT, W5PY08_SHEEP, DHFR, MGMT, MTHFD2L, LOC101114310, W5Q0R2_SHEEP, HACL1, SRR, FTCDNL1, W5Q3Q5_SHEEP, GGH, ALDH1L2, DMGDH, DAO, ADHFE1, MRTFA, MTFMT, AGXT, MTHFR, SHMT1, PHGDH, MTHFD1, GALNT16
One carbon pool by folate, and De novo IMP biosynthetic process: PFAS, W5NQD4_SHEEP, W5NTG3_SHEEP, SARDH, MTHFD1L, MTR, PPAT, W5P228_SHEEP, W5P7K2_SHEEP, IBA57, TYMS, FPGS, MTHFD2, W5PTH6_SHEEP, GART, GLDC, AMT, W5PXA8_SHEEP, DHFR, MGMT, MTHFD2L, LOC101114310, FTCDNL1, W5Q3Q5_SHEEP, GGH, ALDH1L2, MTFMT, MTHFR, SHMT1, MTHFD1, GALNT16
One carbon pool by folate, and De novo IMP biosynthetic process: PFAS, W5NQD4_SHEEP, W5NTG3_SHEEP, MTHFD1L, MTR, PPAT, W5P228_SHEEP, W5P7K2_SHEEP, IBA57, TYMS, MTHFD2, W5PTH6_SHEEP, GART, GLDC, AMT, W5PXA8_SHEEP, DHFR, MTHFD2L, LOC101114310, FTCDNL1, W5Q3Q5_SHEEP, ALDH1L2, MTFMT, MTHFR, SHMT1, MTHFD1
One carbon pool by folate, and Glycine cleavage complex: W5NTG3_SHEEP, MTHFD1L, MTR, IBA57, TYMS, MTHFD2, GLDC, AMT, W5PXA8_SHEEP, DHFR, MTHFD2L, LOC101114310, FTCDNL1, W5Q3Q5_SHEEP, ALDH1L2, MTFMT, MTHFR, SHMT1, MTHFD1
One carbon pool by folate, and Glycine cleavage complex: W5NTG3_SHEEP, MTHFD1L, MTR, TYMS, MTHFD2, GLDC, AMT, DHFR, MTHFD2L, MTFMT, MTHFR, SHMT1, MTHFD1
Glycine catabolic process, and Folic acid metabolic process: W5NTG3_SHEEP, TYMS, GLDC, AMT, DHFR, SHMT1
De novo IMP biosynthetic process: PFAS, W5NQD4_SHEEP, PPAT, W5P7K2_SHEEP, GART
L-serine metabolic process, and Glycine, serine and threonine metabolism: W5NW74_SHEEP, AGXT-2, THNSL1, ILVBL, GNMT, W5P5R4_SHEEP, PIPOX, ALAS2, ALAS1, RIDA, SHMT2, SDSL, SDS, PSPH, PSAT1, GCAT, W5PY08_SHEEP, W5Q0R2_SHEEP, HACL1, SRR, DMGDH, DAO, ADHFE1, MRTFA, AGXT, PHGDH
L-serine metabolic process, and Thiamine pyrophosphate enzyme, TPP-binding: W5NW74_SHEEP, AGXT-2, THNSL1, ILVBL, W5P5R4_SHEEP, RIDA, SHMT2, SDSL, SDS, PSPH, PSAT1, W5PY08_SHEEP, HACL1, SRR, ADHFE1, MRTFA, AGXT, PHGDH
L-serine metabolic process: AGXT-2, THNSL1, W5P5R4_SHEEP, SHMT2, SDSL, SDS, PSPH, PSAT1, SRR, AGXT, PHGDH
L-serine metabolic process: AGXT-2, SHMT2, SDSL, SDS, PSPH
Signal recognition particle: SRP72, SRP54, SRP68, SRP19, SRP9, SRP14
Thiamine pyrophosphate enzyme, TPP-binding, and Threonine catabolism: W5NW74_SHEEP, ILVBL, RIDA, HACL1, ADHFE1, MRTFA
N-succinyltransferase activity, and FAD dependent oxidoreductase: GNMT, PIPOX, ALAS2, ALAS1, DMGDH, DAO
S-adenosylmethionine metabolic process, and Sulfur amino acid biosynthetic process: ENOPH1, AHCYL2, ADI1, MRI1, AHCY, MAT1A, CBS, CTH, BCAT2, MAT2B, MTAP, BHMT, APIP, AHCYL1, BCAT1, W5QH04_SHEEP, MAT2A, SELENBP1
S-adenosylmethionine metabolic process, and Aminotransferase class IV: AHCYL2, AHCY, MAT1A, CBS, CTH, BCAT2, MAT2B, BHMT, AHCYL1, BCAT1, W5QH04_SHEEP, MAT2A, SELENBP1
Methionine adenosyltransferase complex, and Aminotransferase class IV: MAT1A, BCAT2, MAT2B, BHMT, BCAT1, W5QH04_SHEEP, MAT2A
Adenosylhomocysteinase-like, and Cysteine formation from homocysteine: AHCYL2, AHCY, CBS, CTH, AHCYL1
